Organism: Homo sapiens

Predicted complexes listed under this subunit:
- [this subunit], NAALADL2 [hu.MAP2, hu.MAP3]
- [this subunit], NAALADL2, NAALAD2 [hu.MAP, hu.MAP2]

Subunit: IGSF3